Glycerolipid metabolism in Vicugna pacos

Class: Lipid metabolism. Proteins placed by automatic annotation (unreviewed entries).

Member: diacylglycerol kinase (ATP) (EC 2.7.1.107). Genes: DGKH (A0A6J3B4Y3)
  a 1,2-diacyl-sn-glycerol + ATP = a 1,2-diacyl-sn-glycero-3-phosphate + ADP + H(+) [RHEA:10272]
  1,2-di-(9Z-octadecenoyl)-sn-glycerol + ATP = 1,2-di-(9Z-octadecenoyl)-sn-glycero-3-phosphate + ADP + H(+) [RHEA:40327]
Member: diacylglycerol kinase (ATP) (EC 2.7.1.107); alkylglycerol kinase (EC 2.7.1.93). Genes: LOC102538573 (A0A6J0B300)
  a 1,2-diacyl-sn-glycerol + ATP = a 1,2-diacyl-sn-glycero-3-phosphate + ADP + H(+) [RHEA:10272]
  1,2-di-(9Z-octadecenoyl)-sn-glycerol + ATP = 1,2-di-(9Z-octadecenoyl)-sn-glycero-3-phosphate + ADP + H(+) [RHEA:40327]
  1-octadecanoyl-2-(5Z,8Z,11Z,14Z-eicosatetraenoyl)-sn-glycerol + ATP = 1-octadecanoyl-2-(5Z,8Z,11Z,14Z-eicosatetraenoyl)-sn-glycero-3-phosphate + ADP + H(+) [RHEA:40323]
  1,2-didecanoyl-sn-glycerol + ATP = 1,2-didecanoyl-sn-glycero-3-phosphate + ADP + H(+) [RHEA:43428]
  1-O-hexadecyl-2-acetyl-sn-glycerol + ATP = 1-O-hexadecyl-2-acetyl-sn-glycero-3-phosphate + ADP + H(+) [RHEA:41676]
  1-O-hexadecyl-sn-glycerol + ATP = 1-O-hexadecyl-sn-glycero-3-phosphate + ADP + H(+) [RHEA:41672]
  a 1-O-alkyl-sn-glycerol + ATP = a 1-O-alkyl-sn-glycero-3-phosphate + ADP + H(+) [RHEA:16937]
  1-O-alkyl-2-acyl-sn-glycerol + ATP = 1-O-alkyl-2-acyl-sn-glycero-3-phosphate + ADP + H(+) [RHEA:44072]
  1-O-hexadecyl-2-(9Z-octadecenoyl)-sn-glycerol + ATP = 1-O-hexadecyl-2-(9Z-octadecenoyl)-sn-glycero-3-phosphate + ADP + H(+) [RHEA:40407]
  1-O-hexadecyl-2-(5Z,8Z,11Z,14Z-eicosatetraenoyl)-sn-glycerol + ATP = 1-O-hexadecyl-2-(5Z,8Z,11Z,14Z-eicosatetraenoyl)-sn-glycero-3-phosphate + ADP + H(+) [RHEA:40403]
  1-hexadecanoyl-2-(9Z-octadecenoyl)-sn-glycerol + ATP = 1-hexadecanoyl-2-(9Z-octadecenoyl)-sn-glycero-3-phosphate + ADP + H(+) [RHEA:43416]
  2-(9Z-octadecenoyl)-glycerol + ATP = 2-(9Z-octadecenoyl)-sn-glycero-3-phosphate + ADP + H(+) [RHEA:63328]
  1,2-dihexadecanoyl-sn-glycerol + ATP = 1,2-dihexadecanoyl-sn-glycero-3-phosphate + ADP + H(+) [RHEA:63324]
Member: diacylglycerol kinase (ATP) (EC 2.7.1.107). Genes: DGKZ (A0A6J3BPU9)
  1,2-di-(9Z-octadecenoyl)-sn-glycerol + ATP = 1,2-di-(9Z-octadecenoyl)-sn-glycero-3-phosphate + ADP + H(+) [RHEA:40327]
  a 1,2-diacyl-sn-glycerol + ATP = a 1,2-diacyl-sn-glycero-3-phosphate + ADP + H(+) [RHEA:10272]
  1-octadecanoyl-2-(5Z,8Z,11Z,14Z-eicosatetraenoyl)-sn-glycerol + ATP = 1-octadecanoyl-2-(5Z,8Z,11Z,14Z-eicosatetraenoyl)-sn-glycero-3-phosphate + ADP + H(+) [RHEA:40323]
Member: diacylglycerol kinase (ATP) (EC 2.7.1.107). Genes: DGKG (A0A6I9I3W3)
  1,2-di-(9Z-octadecenoyl)-sn-glycerol + ATP = 1,2-di-(9Z-octadecenoyl)-sn-glycero-3-phosphate + ADP + H(+) [RHEA:40327]
  a 1,2-diacyl-sn-glycerol + ATP = a 1,2-diacyl-sn-glycero-3-phosphate + ADP + H(+) [RHEA:10272]
  1-octadecanoyl-2-(5Z,8Z,11Z,14Z-eicosatetraenoyl)-sn-glycerol + ATP = 1-octadecanoyl-2-(5Z,8Z,11Z,14Z-eicosatetraenoyl)-sn-glycero-3-phosphate + ADP + H(+) [RHEA:40323]
  1,2-didecanoyl-sn-glycerol + ATP = 1,2-didecanoyl-sn-glycero-3-phosphate + ADP + H(+) [RHEA:43428]
Member: diacylglycerol kinase (ATP) (EC 2.7.1.107); alkylglycerol kinase (EC 2.7.1.93). Genes: DGKZ (A0A6J0ATF1)
  1,2-di-(9Z-octadecenoyl)-sn-glycerol + ATP = 1,2-di-(9Z-octadecenoyl)-sn-glycero-3-phosphate + ADP + H(+) [RHEA:40327]
  a 1,2-diacyl-sn-glycerol + ATP = a 1,2-diacyl-sn-glycero-3-phosphate + ADP + H(+) [RHEA:10272]
  1-octadecanoyl-2-(5Z,8Z,11Z,14Z-eicosatetraenoyl)-sn-glycerol + ATP = 1-octadecanoyl-2-(5Z,8Z,11Z,14Z-eicosatetraenoyl)-sn-glycero-3-phosphate + ADP + H(+) [RHEA:40323]
  1,2-didecanoyl-sn-glycerol + ATP = 1,2-didecanoyl-sn-glycero-3-phosphate + ADP + H(+) [RHEA:43428]
  a 1-O-alkyl-sn-glycerol + ATP = a 1-O-alkyl-sn-glycero-3-phosphate + ADP + H(+) [RHEA:16937]
  1-O-alkyl-2-acyl-sn-glycerol + ATP = 1-O-alkyl-2-acyl-sn-glycero-3-phosphate + ADP + H(+) [RHEA:44072]
  1-O-hexadecyl-2-acetyl-sn-glycerol + ATP = 1-O-hexadecyl-2-acetyl-sn-glycero-3-phosphate + ADP + H(+) [RHEA:41676]
  1-O-hexadecyl-sn-glycerol + ATP = 1-O-hexadecyl-sn-glycero-3-phosphate + ADP + H(+) [RHEA:41672]
  1-O-hexadecyl-2-(5Z,8Z,11Z,14Z-eicosatetraenoyl)-sn-glycerol + ATP = 1-O-hexadecyl-2-(5Z,8Z,11Z,14Z-eicosatetraenoyl)-sn-glycero-3-phosphate + ADP + H(+) [RHEA:40403]
  1-hexadecanoyl-2-(9Z-octadecenoyl)-sn-glycerol + ATP = 1-hexadecanoyl-2-(9Z-octadecenoyl)-sn-glycero-3-phosphate + ADP + H(+) [RHEA:43416]
  1-O-hexadecyl-2-(9Z-octadecenoyl)-sn-glycerol + ATP = 1-O-hexadecyl-2-(9Z-octadecenoyl)-sn-glycero-3-phosphate + ADP + H(+) [RHEA:40407]
  1-hexadecanoyl-2-(5Z,8Z,11Z,14Z-eicosatetraenoyl)-sn-glycerol + ATP = 1-hexadecanoyl-2-(5Z,8Z,11Z,14Z-eicosatetraenoyl)-sn-glycero-3-phosphate + ADP + H(+) [RHEA:40335]
  1,2-di-(5Z,8Z,11Z,14Z)-eicosatetraenoyl-sn-glycerol + ATP = 1,2-di-(5Z,8Z,11Z,14Z)-eicosatetraenoyl-sn-glycero-3-phosphate + ADP + H(+) [RHEA:40351]
  1-eicosanoyl-2-(5Z,8Z,11Z,14Z)-eicosatetraenoyl-sn-glycerol + ATP = 1-eicosanoyl-2-(5Z,8Z,11Z,14Z)-eicosatetraenoyl-sn-glycero-3-phosphate + ADP + H(+) [RHEA:40331]
  1-(9Z-octadecenoyl)-2-hexadecanoyl-sn-glycerol + ATP = 1-(9Z)-octadecenoyl-2-hexadecanoyl-sn-glycero-3-phosphate + ADP + H(+) [RHEA:43420]
  1-octadecanoyl-2-(9Z-octadecenoyl)-sn-glycerol + ATP = 1-octadecanoyl-2-(9Z-octadecenoyl)-sn-glycero-3-phosphate + ADP + H(+) [RHEA:43424]
  1,2-ditetradecanoyl-sn-glycerol + ATP = 1,2-ditetradecanoyl-sn-glycero-3-phosphate + ADP + H(+) [RHEA:43444]
  1-octadecanoyl-2-(4Z,7Z,10Z,13Z,16Z,19Z-docosahexaenoyl)-sn-glycerol + ATP = 1-octadecanoyl-2-(4Z,7Z,10Z,13Z,16Z,19Z-docosahexaenoyl)-sn-glycero-3-phosphate + ADP + H(+) [RHEA:40359]
Member: diacylglycerol kinase (ATP) (EC 2.7.1.107). Genes: DGKG (A0A6I9I2T6)
  1,2-di-(9Z-octadecenoyl)-sn-glycerol + ATP = 1,2-di-(9Z-octadecenoyl)-sn-glycero-3-phosphate + ADP + H(+) [RHEA:40327]
  a 1,2-diacyl-sn-glycerol + ATP = a 1,2-diacyl-sn-glycero-3-phosphate + ADP + H(+) [RHEA:10272]
  1-octadecanoyl-2-(5Z,8Z,11Z,14Z-eicosatetraenoyl)-sn-glycerol + ATP = 1-octadecanoyl-2-(5Z,8Z,11Z,14Z-eicosatetraenoyl)-sn-glycero-3-phosphate + ADP + H(+) [RHEA:40323]
  1,2-didecanoyl-sn-glycerol + ATP = 1,2-didecanoyl-sn-glycero-3-phosphate + ADP + H(+) [RHEA:43428]
  1-octadecanoyl-2-(9Z,12Z)-octadecadienoyl-sn-glycerol + ATP = 1-octadecanoyl-2-(9Z,12Z-octadecadienoyl)-sn-glycero-3-phosphate + ADP + H(+) [RHEA:40339]
Member: diacylglycerol kinase (ATP) (EC 2.7.1.107); alkylglycerol kinase (EC 2.7.1.93). Genes: DGKZ (A0A6I9IJZ6)
  1,2-di-(9Z-octadecenoyl)-sn-glycerol + ATP = 1,2-di-(9Z-octadecenoyl)-sn-glycero-3-phosphate + ADP + H(+) [RHEA:40327]
  a 1,2-diacyl-sn-glycerol + ATP = a 1,2-diacyl-sn-glycero-3-phosphate + ADP + H(+) [RHEA:10272]
  1-octadecanoyl-2-(5Z,8Z,11Z,14Z-eicosatetraenoyl)-sn-glycerol + ATP = 1-octadecanoyl-2-(5Z,8Z,11Z,14Z-eicosatetraenoyl)-sn-glycero-3-phosphate + ADP + H(+) [RHEA:40323]
  1,2-didecanoyl-sn-glycerol + ATP = 1,2-didecanoyl-sn-glycero-3-phosphate + ADP + H(+) [RHEA:43428]
  1-O-hexadecyl-sn-glycerol + ATP = 1-O-hexadecyl-sn-glycero-3-phosphate + ADP + H(+) [RHEA:41672]
  1-O-hexadecyl-2-acetyl-sn-glycerol + ATP = 1-O-hexadecyl-2-acetyl-sn-glycero-3-phosphate + ADP + H(+) [RHEA:41676]
  1-O-alkyl-2-acyl-sn-glycerol + ATP = 1-O-alkyl-2-acyl-sn-glycero-3-phosphate + ADP + H(+) [RHEA:44072]
  a 1-O-alkyl-sn-glycerol + ATP = a 1-O-alkyl-sn-glycero-3-phosphate + ADP + H(+) [RHEA:16937]
  1-O-hexadecyl-2-(9Z-octadecenoyl)-sn-glycerol + ATP = 1-O-hexadecyl-2-(9Z-octadecenoyl)-sn-glycero-3-phosphate + ADP + H(+) [RHEA:40407]
  1-O-hexadecyl-2-(5Z,8Z,11Z,14Z-eicosatetraenoyl)-sn-glycerol + ATP = 1-O-hexadecyl-2-(5Z,8Z,11Z,14Z-eicosatetraenoyl)-sn-glycero-3-phosphate + ADP + H(+) [RHEA:40403]
  1-hexadecanoyl-2-(9Z-octadecenoyl)-sn-glycerol + ATP = 1-hexadecanoyl-2-(9Z-octadecenoyl)-sn-glycero-3-phosphate + ADP + H(+) [RHEA:43416]
  1-eicosanoyl-2-(5Z,8Z,11Z,14Z)-eicosatetraenoyl-sn-glycerol + ATP = 1-eicosanoyl-2-(5Z,8Z,11Z,14Z)-eicosatetraenoyl-sn-glycero-3-phosphate + ADP + H(+) [RHEA:40331]
  1,2-di-(5Z,8Z,11Z,14Z)-eicosatetraenoyl-sn-glycerol + ATP = 1,2-di-(5Z,8Z,11Z,14Z)-eicosatetraenoyl-sn-glycero-3-phosphate + ADP + H(+) [RHEA:40351]
  1-hexadecanoyl-2-(5Z,8Z,11Z,14Z-eicosatetraenoyl)-sn-glycerol + ATP = 1-hexadecanoyl-2-(5Z,8Z,11Z,14Z-eicosatetraenoyl)-sn-glycero-3-phosphate + ADP + H(+) [RHEA:40335]
  1,2-ditetradecanoyl-sn-glycerol + ATP = 1,2-ditetradecanoyl-sn-glycero-3-phosphate + ADP + H(+) [RHEA:43444]
  1-(9Z-octadecenoyl)-2-hexadecanoyl-sn-glycerol + ATP = 1-(9Z)-octadecenoyl-2-hexadecanoyl-sn-glycero-3-phosphate + ADP + H(+) [RHEA:43420]
  1-octadecanoyl-2-(9Z-octadecenoyl)-sn-glycerol + ATP = 1-octadecanoyl-2-(9Z-octadecenoyl)-sn-glycero-3-phosphate + ADP + H(+) [RHEA:43424]
  1-octadecanoyl-2-(4Z,7Z,10Z,13Z,16Z,19Z-docosahexaenoyl)-sn-glycerol + ATP = 1-octadecanoyl-2-(4Z,7Z,10Z,13Z,16Z,19Z-docosahexaenoyl)-sn-glycero-3-phosphate + ADP + H(+) [RHEA:40359]
Member: diacylglycerol kinase (ATP) (EC 2.7.1.107); alkylglycerol kinase (EC 2.7.1.93). Genes: DGKZ (A0A6I9IHC2)
  1,2-di-(9Z-octadecenoyl)-sn-glycerol + ATP = 1,2-di-(9Z-octadecenoyl)-sn-glycero-3-phosphate + ADP + H(+) [RHEA:40327]
  a 1,2-diacyl-sn-glycerol + ATP = a 1,2-diacyl-sn-glycero-3-phosphate + ADP + H(+) [RHEA:10272]
  1-octadecanoyl-2-(5Z,8Z,11Z,14Z-eicosatetraenoyl)-sn-glycerol + ATP = 1-octadecanoyl-2-(5Z,8Z,11Z,14Z-eicosatetraenoyl)-sn-glycero-3-phosphate + ADP + H(+) [RHEA:40323]
  1,2-didecanoyl-sn-glycerol + ATP = 1,2-didecanoyl-sn-glycero-3-phosphate + ADP + H(+) [RHEA:43428]
  1-O-alkyl-2-acyl-sn-glycerol + ATP = 1-O-alkyl-2-acyl-sn-glycero-3-phosphate + ADP + H(+) [RHEA:44072]
  a 1-O-alkyl-sn-glycerol + ATP = a 1-O-alkyl-sn-glycero-3-phosphate + ADP + H(+) [RHEA:16937]
  1-O-hexadecyl-sn-glycerol + ATP = 1-O-hexadecyl-sn-glycero-3-phosphate + ADP + H(+) [RHEA:41672]
  1-O-hexadecyl-2-acetyl-sn-glycerol + ATP = 1-O-hexadecyl-2-acetyl-sn-glycero-3-phosphate + ADP + H(+) [RHEA:41676]
  1-O-hexadecyl-2-(9Z-octadecenoyl)-sn-glycerol + ATP = 1-O-hexadecyl-2-(9Z-octadecenoyl)-sn-glycero-3-phosphate + ADP + H(+) [RHEA:40407]
  1-O-hexadecyl-2-(5Z,8Z,11Z,14Z-eicosatetraenoyl)-sn-glycerol + ATP = 1-O-hexadecyl-2-(5Z,8Z,11Z,14Z-eicosatetraenoyl)-sn-glycero-3-phosphate + ADP + H(+) [RHEA:40403]
  1-hexadecanoyl-2-(9Z-octadecenoyl)-sn-glycerol + ATP = 1-hexadecanoyl-2-(9Z-octadecenoyl)-sn-glycero-3-phosphate + ADP + H(+) [RHEA:43416]
  1-hexadecanoyl-2-(5Z,8Z,11Z,14Z-eicosatetraenoyl)-sn-glycerol + ATP = 1-hexadecanoyl-2-(5Z,8Z,11Z,14Z-eicosatetraenoyl)-sn-glycero-3-phosphate + ADP + H(+) [RHEA:40335]
  1,2-di-(5Z,8Z,11Z,14Z)-eicosatetraenoyl-sn-glycerol + ATP = 1,2-di-(5Z,8Z,11Z,14Z)-eicosatetraenoyl-sn-glycero-3-phosphate + ADP + H(+) [RHEA:40351]
  1-eicosanoyl-2-(5Z,8Z,11Z,14Z)-eicosatetraenoyl-sn-glycerol + ATP = 1-eicosanoyl-2-(5Z,8Z,11Z,14Z)-eicosatetraenoyl-sn-glycero-3-phosphate + ADP + H(+) [RHEA:40331]
  1-octadecanoyl-2-(4Z,7Z,10Z,13Z,16Z,19Z-docosahexaenoyl)-sn-glycerol + ATP = 1-octadecanoyl-2-(4Z,7Z,10Z,13Z,16Z,19Z-docosahexaenoyl)-sn-glycero-3-phosphate + ADP + H(+) [RHEA:40359]
  1-octadecanoyl-2-(9Z-octadecenoyl)-sn-glycerol + ATP = 1-octadecanoyl-2-(9Z-octadecenoyl)-sn-glycero-3-phosphate + ADP + H(+) [RHEA:43424]
  1-(9Z-octadecenoyl)-2-hexadecanoyl-sn-glycerol + ATP = 1-(9Z)-octadecenoyl-2-hexadecanoyl-sn-glycero-3-phosphate + ADP + H(+) [RHEA:43420]
  1,2-ditetradecanoyl-sn-glycerol + ATP = 1,2-ditetradecanoyl-sn-glycero-3-phosphate + ADP + H(+) [RHEA:43444]
Member: diacylglycerol kinase (ATP) (EC 2.7.1.107); alkylglycerol kinase (EC 2.7.1.93). Genes: LOC102538573 (A0A6J3AXA2)
  1,2-di-(9Z-octadecenoyl)-sn-glycerol + ATP = 1,2-di-(9Z-octadecenoyl)-sn-glycero-3-phosphate + ADP + H(+) [RHEA:40327]
  a 1,2-diacyl-sn-glycerol + ATP = a 1,2-diacyl-sn-glycero-3-phosphate + ADP + H(+) [RHEA:10272]
  1-octadecanoyl-2-(5Z,8Z,11Z,14Z-eicosatetraenoyl)-sn-glycerol + ATP = 1-octadecanoyl-2-(5Z,8Z,11Z,14Z-eicosatetraenoyl)-sn-glycero-3-phosphate + ADP + H(+) [RHEA:40323]
  1,2-didecanoyl-sn-glycerol + ATP = 1,2-didecanoyl-sn-glycero-3-phosphate + ADP + H(+) [RHEA:43428]
  1-O-alkyl-2-acyl-sn-glycerol + ATP = 1-O-alkyl-2-acyl-sn-glycero-3-phosphate + ADP + H(+) [RHEA:44072]
  a 1-O-alkyl-sn-glycerol + ATP = a 1-O-alkyl-sn-glycero-3-phosphate + ADP + H(+) [RHEA:16937]
  1-O-hexadecyl-sn-glycerol + ATP = 1-O-hexadecyl-sn-glycero-3-phosphate + ADP + H(+) [RHEA:41672]
  1-O-hexadecyl-2-acetyl-sn-glycerol + ATP = 1-O-hexadecyl-2-acetyl-sn-glycero-3-phosphate + ADP + H(+) [RHEA:41676]
  1-O-hexadecyl-2-(9Z-octadecenoyl)-sn-glycerol + ATP = 1-O-hexadecyl-2-(9Z-octadecenoyl)-sn-glycero-3-phosphate + ADP + H(+) [RHEA:40407]
  1-O-hexadecyl-2-(5Z,8Z,11Z,14Z-eicosatetraenoyl)-sn-glycerol + ATP = 1-O-hexadecyl-2-(5Z,8Z,11Z,14Z-eicosatetraenoyl)-sn-glycero-3-phosphate + ADP + H(+) [RHEA:40403]
  1-hexadecanoyl-2-(9Z-octadecenoyl)-sn-glycerol + ATP = 1-hexadecanoyl-2-(9Z-octadecenoyl)-sn-glycero-3-phosphate + ADP + H(+) [RHEA:43416]
  2-(9Z-octadecenoyl)-glycerol + ATP = 2-(9Z-octadecenoyl)-sn-glycero-3-phosphate + ADP + H(+) [RHEA:63328]
  1,2-dihexadecanoyl-sn-glycerol + ATP = 1,2-dihexadecanoyl-sn-glycero-3-phosphate + ADP + H(+) [RHEA:63324]
Member: diacylglycerol kinase (ATP) (EC 2.7.1.107). Genes: DGKE (A0A6I9IN74)
  1,2-di-(9Z-octadecenoyl)-sn-glycerol + ATP = 1,2-di-(9Z-octadecenoyl)-sn-glycero-3-phosphate + ADP + H(+) [RHEA:40327]
  a 1,2-diacyl-sn-glycerol + ATP = a 1,2-diacyl-sn-glycero-3-phosphate + ADP + H(+) [RHEA:10272]
  1-octadecanoyl-2-(9Z,12Z)-octadecadienoyl-sn-glycerol + ATP = 1-octadecanoyl-2-(9Z,12Z-octadecadienoyl)-sn-glycero-3-phosphate + ADP + H(+) [RHEA:40339]
  1-eicosanoyl-2-(5Z,8Z,11Z,14Z)-eicosatetraenoyl-sn-glycerol + ATP = 1-eicosanoyl-2-(5Z,8Z,11Z,14Z)-eicosatetraenoyl-sn-glycero-3-phosphate + ADP + H(+) [RHEA:40331]
  1-hexadecanoyl-2-(5Z,8Z,11Z,14Z-eicosatetraenoyl)-sn-glycerol + ATP = 1-hexadecanoyl-2-(5Z,8Z,11Z,14Z-eicosatetraenoyl)-sn-glycero-3-phosphate + ADP + H(+) [RHEA:40335]
  1,2-di-(5Z,8Z,11Z,14Z)-eicosatetraenoyl-sn-glycerol + ATP = 1,2-di-(5Z,8Z,11Z,14Z)-eicosatetraenoyl-sn-glycero-3-phosphate + ADP + H(+) [RHEA:40351]
  1,2-di-(9Z,12Z-octadecadienoyl)-sn-glycerol + ATP = 1,2-di-(9Z,12Z-octadecadienoyl)-sn-glycero-3-phosphate + ADP + H(+) [RHEA:40355]
